Pyridoxine 5'-phosphate biosynthesis in Humitalea rosea

Class: Cofactor biosynthesis. Proteins placed by automatic annotation (unreviewed entries).

Sub-pathway: pyridoxine 5'-phosphate from D-erythrose 4-phosphate
Step 4 of 5: 4-hydroxythreonine-4-phosphate dehydrogenase (EC 1.1.1.262). Genes: pdxA (C8P66_12149, A0A2W7I7A2)
  4-(phosphooxy)-L-threonine + NAD(+) = 3-amino-2-oxopropyl phosphate + CO2 + NADH [RHEA:32275]
Step 5 of 5: pyridoxine 5'-phosphate synthase (EC 2.6.99.2). Genes: pdxJ (C8P66_12148, A0A2W7I344)
  3-amino-2-oxopropyl phosphate + 1-deoxy-D-xylulose 5-phosphate = pyridoxine 5'-phosphate + phosphate + 2 H2O + H(+) [RHEA:15265]
